Organism: Anthoceros agrestis
Source: MapMan bin assignment (PLAZA 5.0)

Kinase (1):
AagrBONN_evm.TU.Sc2ySwM_228.449

Multifunctional pyrophosphorylase (1):
AagrBONN_evm.TU.Sc2ySwM_228.475

MapMan bin: Carbohydrate metabolism > nucleotide sugar biosynthesis > UDP-D-glucuronic acid biosynthesis > myo-inositol oxidation pathway (MIOP)
Identifier: 3.13.3.2
Parent bin: Carbohydrate metabolism > nucleotide sugar biosynthesis > UDP-D-glucuronic acid biosynthesis
Child terms with annotated genes: Carbohydrate metabolism > nucleotide sugar biosynthesis > UDP-D-glucuronic acid biosynthesis > myo-inositol oxidation pathway (MIOP) > D-glucuronic acid kinase (1); Carbohydrate metabolism > nucleotide sugar biosynthesis > UDP-D-glucuronic acid biosynthesis > myo-inositol oxidation pathway (MIOP) > multifunctional UDP-monosaccharide pyrophosphorylase (1)
